A KEGG organism pathway
Organism: Macrococcus epidermidis (Prokaryotes > Bacteria > Bacilli > Macrococcus)
Projected from a reference pathway through KEGG orthologs, so not all of it need apply to this organism.
Only part of this genome's gene assignments is listed here.

[Reaction sequence 1]
Step 1: L-Aspartate => Iminoaspartate. L-Aspartate + Oxygen <=> Iminoaspartate + Hydrogen peroxide (R00481, EC 1.4.3.16). Catalysed by L-aspartate oxidase: KFV12_02415.
Step 2: Iminoaspartate => Quinolinate. Quinolinate + 2 H2O + Orthophosphate <=> Iminoaspartate + Glycerone phosphate (R04292, EC 2.5.1.72). Catalysed by quinolinate synthase: nadA (KFV12_02425).
Step 3: Quinolinate => Nicotinate D-ribonucleotide. Nicotinate D-ribonucleotide + Diphosphate + CO2 <=> Quinolinate + 5-Phospho-alpha-D-ribose 1-diphosphate (R03348, EC 2.4.2.19). Catalysed by nicotinate-nucleotide pyrophosphorylase (carboxylating): nadC (KFV12_02420).
Step 4: Nicotinate D-ribonucleotide <=> Deamino-NAD+. ATP + Nicotinate D-ribonucleotide <=> Diphosphate + Deamino-NAD+ (R03005, EC 2.7.7.1, 2.7.7.18). Catalysed by nicotinate-nucleotide adenylyltransferase: nadD (KFV12_08525); HTH-type transcriptional regulator, transcriptional repressor of NAD biosynthesis genes: KFV12_09680.
Step 5: Deamino-NAD+ => NAD+. ATP + Deamino-NAD+ + Ammonia <=> AMP + Diphosphate + NAD+ (R00189, EC 6.3.1.5). Catalysed by NAD+ synthase: nadE (KFV12_10975).

[Further reactions]
* Succinate semialdehyde => Succinate. Succinate semialdehyde + NAD+ + H2O <=> Succinate + NADH + H+ (R00713, EC 1.2.1.16). Catalysed by succinate-semialdehyde dehydrogenase / glutarate-semialdehyde dehydrogenase: KFV12_01465.
* Succinate semialdehyde => Succinate. Succinate semialdehyde + NADP+ + H2O <=> Succinate + NADPH + H+ (R00714, EC 1.2.1.16, 1.2.1.79). Catalysed by succinate-semialdehyde dehydrogenase / glutarate-semialdehyde dehydrogenase: KFV12_01465.
* Nicotinate D-ribonucleotide <=> Nicotinate. Nicotinate D-ribonucleotide + Diphosphate + ADP + Orthophosphate <=> Nicotinate + 5-Phospho-alpha-D-ribose 1-diphosphate + ATP + H2O + H+ (R01724, EC 6.3.4.21). Catalysed by nicotinate phosphoribosyltransferase: KFV12_10980.
* Nicotinate D-ribonucleoside <=> Nicotinate. Nicotinate D-ribonucleoside + Orthophosphate <=> Nicotinate + alpha-D-Ribose 1-phosphate + H+ (R02295, EC 2.4.2.1). Catalysed by purine-nucleoside phosphorylase: deoD (KFV12_01305).
* Nicotinamide D-ribonucleotide <=> NAD+. ATP + Nicotinamide D-ribonucleotide <=> Diphosphate + NAD+ (R00137, EC 2.7.7.1, 2.7.7.18). Catalysed by nicotinate-nucleotide adenylyltransferase: nadD; HTH-type transcriptional regulator, transcriptional repressor of NAD biosynthesis genes: KFV12_09680.
* NAD+ => NADP+. ATP + NAD+ <=> ADP + NADP+ (R00104, EC 2.7.1.23). Catalysed by NAD+ kinase: KFV12_04640.
* NAD+ => Nicotinamide. NAD+ + Histone N6-acetyl-L-lysine + H2O <=> Nicotinamide + Histone-L-lysine + O-Acetyl-ADP-ribose + H+ (R10633, EC 2.3.1.286). Catalysed by NAD-dependent protein deacetylase/lipoamidase: KFV12_08920.
* NAD+ => Nicotinamide. NAD+ + Protein N6-acetyl-L-lysine + H2O <=> Nicotinamide + Protein lysine + O-Acetyl-ADP-ribose + H+ (R10634, EC 2.3.1.286). Catalysed by NAD-dependent protein deacetylase/lipoamidase: KFV12_08920.
* Nicotinamide-beta-riboside <=> Nicotinamide. Nicotinamide-beta-riboside + Orthophosphate <=> Nicotinamide + alpha-D-Ribose 1-phosphate (R02294, EC 2.4.2.1). Catalysed by purine-nucleoside phosphorylase: deoD.
* Nicotinamide-beta-riboside => Nicotinamide D-ribonucleotide. ATP + Nicotinamide-beta-riboside <=> ADP + Nicotinamide D-ribonucleotide (R02324, EC 2.7.1.22). Catalysed by HTH-type transcriptional regulator, transcriptional repressor of NAD biosynthesis genes: KFV12_09680.

The pathway described above: Nicotinate and nicotinamide metabolism - Macrococcus epidermidis
KEGG pathway mepi00760
Class: Metabolism > Metabolism of cofactors and vitamins

[Modules complete in this genome]
* NAD biosynthesis, aspartate => quinolinate => NAD (M00115)
